# Lipopolysaccharide biosynthesis - Paramuribaculum intestinale
KEGG pathway pii00540
Organism: Paramuribaculum intestinale (Prokaryotes > Bacteria > Bacteroidota > Paramuribaculum)
Genes are placed on KEGG's reference pathway by orthology. The organism may not use every step.
Only part of this genome's gene assignments is listed here.
Class: Metabolism > Glycan biosynthesis and metabolism

Lipopolysaccharide (LPS) is the major component of the outer membrane of Gram-negative bacteria consisting of three domains: a hydrophobic anchor called lipid A, a non-repeating core oligosaccharide (OS) and a repetitive glycan polymer called O-antigen or O-polysaccharide (O-PS). The enzymes for the biosynthesis of lipid A are well conserved among Gram-negative bacterial species. The core OS connecting lipid A with O-antigen is divided into inner and outer parts. Five core types, K-12 and R1-R4, are identified in Escherichia coli, with the common inner part composed of Kdo (ketodeoxyoctulosonic acid) and Hep (heptose) residues and the outer part made of various sugar residues. O-antigen is the most variable part used for serotyping of pathogenic Escherichia coli, where about 170 types are known. All three domains are involved in toxicity, pathogenicity, antimicrobial resistance and other activities.

KDO2-lipid A biosynthesis, Raetz pathway, LpxL-LpxM type (module M00060, partly present)
(1) UDP-N-acetyl-alpha-D-glucosamine => UDP-3-O-(3-hydroxytetradecanoyl)-N-acetylglucosamine. (3R)-3-Hydroxytetradecanoyl-[acyl-carrier protein] + UDP-N-acetyl-alpha-D-glucosamine <=> Acyl-carrier protein + UDP-3-O-(3-hydroxytetradecanoyl)-N-acetylglucosamine (R04567, EC 2.3.1.129). Catalysed by UDP-N-acetylglucosamine acyltransferase: lpxA (NF347_01150).
(2) UDP-3-O-(3-hydroxytetradecanoyl)-N-acetylglucosamine => UDP-3-O-(3-hydroxytetradecanoyl)-D-glucosamine. UDP-3-O-(3-hydroxytetradecanoyl)-N-acetylglucosamine + H2O <=> UDP-3-O-(3-hydroxytetradecanoyl)-D-glucosamine + Acetate (R04587, EC 3.5.1.108). Catalysed by UDP-3-O-[3-hydroxymyristoyl] N-acetylglucosamine deacetylase / 3-hydroxyacyl-[acyl-carrier-protein] dehydratase: NF347_01145.
(3) UDP-3-O-(3-hydroxytetradecanoyl)-D-glucosamine => UDP-2,3-bis(3-hydroxytetradecanoyl)glucosamine. UDP-3-O-(3-hydroxytetradecanoyl)-D-glucosamine + (3R)-3-Hydroxytetradecanoyl-[acyl-carrier protein] <=> UDP-2,3-bis(3-hydroxytetradecanoyl)glucosamine + Acyl-carrier protein (R04550, EC 2.3.1.191). Catalysed by UDP-3-O-[3-hydroxymyristoyl] glucosamine N-acyltransferase: lpxD (NF347_01140).
(4) UDP-2,3-bis(3-hydroxytetradecanoyl)glucosamine => Lipid X. UDP-2,3-bis(3-hydroxytetradecanoyl)glucosamine + H2O <=> UMP + Lipid X (R04549, EC 3.6.1.54). Catalysed by UDP-2,3-diacylglucosamine hydrolase: NF347_07280.
(5) UDP-2,3-bis(3-hydroxytetradecanoyl)glucosamine + Lipid X => Lipid A disaccharide. UDP-2,3-bis(3-hydroxytetradecanoyl)glucosamine + Lipid X <=> UDP + Lipid A disaccharide (R04606, EC 2.4.1.182). Catalysed by lipid-A-disaccharide synthase: lpxB (NF347_01365).
(6) Lipid A disaccharide => 2,3,2'3'-Tetrakis(3-hydroxytetradecanoyl)-D-glucosaminyl-1,6-beta-D-glucosamine 1,4'-bisphosphate. ATP + Lipid A disaccharide <=> ADP + 2,3,2'3'-Tetrakis(3-hydroxytetradecanoyl)-D-glucosaminyl-1,6-beta-D-glucosamine 1,4'-bisphosphate (R04657, EC 2.7.1.130). Catalysed by tetraacyldisaccharide 4'-kinase: lpxK (NF347_05315).
(7) 2,3,2'3'-Tetrakis(3-hydroxytetradecanoyl)-D-glucosaminyl-1,6-beta-D-glucosamine 1,4'-bisphosphate => 3-Deoxy-D-manno-octulosonyl-lipid IV(A). 2,3,2'3'-Tetrakis(3-hydroxytetradecanoyl)-D-glucosaminyl-1,6-beta-D-glucosamine 1,4'-bisphosphate + CMP-3-deoxy-D-manno-octulosonate <=> 3-Deoxy-D-manno-octulosonyl-lipid IV(A) + CMP (R04658, EC 2.4.99.12). Catalysed by 3-deoxy-D-manno-octulosonic-acid transferase: NF347_11105.
(8) 3-Deoxy-D-manno-octulosonyl-lipid IV(A) => KDO2-lipid IVA. 3-Deoxy-D-manno-octulosonyl-lipid IV(A) + CMP-3-deoxy-D-manno-octulosonate <=> KDO2-lipid IVA + CMP (R05074, EC 2.4.99.13). Catalysed by 3-deoxy-D-manno-octulosonic-acid transferase: NF347_11105.
(9) KDO2-lipid IVA => Lauroyl-KDO2-lipid IV(A). Dodecanoyl-[acyl-carrier protein] + KDO2-lipid IVA <=> Lauroyl-KDO2-lipid IV(A) + Acyl-carrier protein (R05146, EC 2.3.1.241). Catalysed by Kdo2-lipid IVA lauroyltransferase/acyltransferase: NF347_03865.
(10) Lauroyl-KDO2-lipid IV(A) => KDO2-lipid A. Reaction R05075.

Further reactions
- Octadecanoyl-[acyl-carrier protein] + H. pylori KDO2-lipid IVA <=> Stearoyl-KDO2-lipid IVA + Acyl-carrier protein (R12193, EC 2.3.1.-). Catalysed by Kdo2-lipid IVA lauroyltransferase/acyltransferase: NF347_03865.
- 3-Deoxy-D-manno-octulosonyl-lipid IV(A) + CMP-3-deoxy-D-manno-octulosonate <=> Di[3-deoxy-D-manno-octulosonyl]-lipid IV(A) + CMP (R06285, EC 2.4.99.13). Catalysed by 3-deoxy-D-manno-octulosonic-acid transferase: NF347_11105.
